Organism: Quercus lobata
Source: ValleyoakCyc enzyme list, placed on PMN pathways by enzyme name (computationally predicted pathway/genome database)

Reaction steps:
1. D-glucopyranose 6-phosphate + NADP+ => 6-phospho D-glucono-1,5-lactone + NADPH + H+ (EC 1.1.1.49)
   enzyme: NADP+-dependent glucose-6-phosphate dehydrogenase, encoded by QL04P068420, QL07P012155, QL08P028061, QL08P028073, QL02P072852, QL03P008786, QL03P013038, QL03P051574
2. 6-phospho D-glucono-1,5-lactone + H2O => H+ + D-gluconate 6-phosphate (EC 3.1.1.31)
   enzyme: 6-phosphogluconolactonase, encoded by QL03P073776, QL05P021139, QL09P007520
3. D-gluconate 6-phosphate + NADP+ => D-ribulose 5-phosphate + CO2 + NADPH (EC 1.1.1.44)
   enzyme: 6-phosphogluconate dehydrogenase, decarboxylating, encoded by QL05P013335, QL02P063743, QL02P081384, QL03P007229
4. D-ribulose 5-phosphate <=> D-xylulose 5-phosphate (EC 5.1.3.1)
   enzyme: ribulose-phosphate 3-epimerase, encoded by QL10P017560, QL02P071808
5. D-ribulose 5-phosphate <=> D-ribose 5-phosphate (EC 5.3.1.6)
   enzyme: ribose-5-phosphate isomerase, encoded by QL05P065109, QL07P011181, QL01P002250, QL03P024530, QL03P024564, QL03P025013
6. D-ribose 5-phosphate + D-xylulose 5-phosphate <=> D-sedoheptulose 7-phosphate + D-glyceraldehyde 3-phosphate (EC 2.2.1.1)
   enzyme: transketolase, encoded by QL08P052781, QL08P055320
   follows step 4
7. D-sedoheptulose 7-phosphate + D-glyceraldehyde 3-phosphate <=> β-D-fructofuranose 6-phosphate + D-erythrose 4-phosphate (EC 2.2.1.2)
   enzyme: transaldolase, encoded by QL08P052781, QL12P013868, QL03P049039
8. D-erythrose 4-phosphate + D-xylulose 5-phosphate <=> β-D-fructofuranose 6-phosphate + D-glyceraldehyde 3-phosphate (EC 2.2.1.1)
   enzyme: transketolase, encoded by QL08P052781, QL08P055320

Genes (27): QL04P068420, QL07P012155, QL08P028061, QL08P028073, G6PD5, QL03P008786, QL03P013038, G6PD2, PGL1, QL05P021139, QL09P007520, QL05P013335, QL02P063743, QL02P081384, QL03P007229, RPE, QL02P071808, QL05P065109, QL07P011181, QL01P002250, DRT102, QL03P024564, EMB3119, QL08P052781, QL08P055320, QL12P013868, TRA2

Pathway name: pentose phosphate pathway

Identifier: PENTOSE-P-PWY
Synonyms: pentose shunt; hexose monophosphate shunt; phosphogluconate pathway; superpathway of oxidative and non-oxidative branches of pentose phosphate pathway
Pathway class: Pentose Phosphate Pathways
Sub-pathways: pentose phosphate pathway (non-oxidative branch); pentose phosphate pathway (oxidative branch) I
Evidence in the reference record: computational

Summary (from the reference record of this pathway):
General Information: The pentose phosphate pathway is an alternative way of oxidizing glucose. This oxidation is coupled with NADPH synthesis. The pathway has two primary reaction sequences: the pentose phosphate pathway (oxidative branch) I and the pentose phosphate pathway (non-oxidative branch). In the former, β-D-glucose 6-phosphate is oxidized to D-ribulose 5-phosphate; this step is the source of reducing equivalents for biosynthesis reactions in the shape of NADPH. The subsequent non-oxidative portion represents a series of transaldolase and transketolase reactions, in which D-ribulose 5-phosphate is converted into β-D-fructofuranose 6-phosphate and D-glyceraldehyde 3-phosphate. As a result this pathway is a source of reducing power and is also important for the conversion of hexoses to pentoses. This pathway is usually understood to be cytosolic. However, it was shown in spinach that the complete set of pentose phosphate pathway enzymes could be found in the chloroplasts of leaf cells, whereas only enzymes covering the first two steps of the pathway could be found in the cytosol [PMID 12228497].
